L-histidine degradation into L-glutamate in Herbiconiux ginsengi

Class: Amino-acid degradation. Proteins placed by automatic annotation (unreviewed entries).

Sub-pathway: N-formimidoyl-L-glutamate from L-histidine
Step 1 of 3: histidine ammonia-lyase (EC 4.3.1.3). Genes: SAMN05216554_3638 (A0A1H3ST88)
  L-histidine = trans-urocanate + NH4(+) [RHEA:21232]
Step 2 of 3: urocanate hydratase (EC 4.2.1.49). Genes: hutU (SAMN05216554_3639, A0A1H3SS33)
  4-imidazolone-5-propanoate = trans-urocanate + H2O [RHEA:13101]
Step 3 of 3: imidazolonepropionase (EC 3.5.2.7). Genes: hutI (SAMN05216554_3642, A0A1H3SRS6)
  4-imidazolone-5-propanoate + H2O = N-formimidoyl-L-glutamate [RHEA:23660]
